Pentose and glucuronate interconversions - Mycolicibacterium frederiksbergense
KEGG pathway mfre00040
Organism: Mycolicibacterium frederiksbergense (Prokaryotes > Bacteria > Actinomycetota > Mycolicibacterium)
Derived from the reference map by orthology, which does not show that the pathway is active here.
Only part of this genome's gene assignments is listed here.
Class: Metabolism > Carbohydrate metabolism

Reactions
D-Xylulose <=> D-Xylulose 5-phosphate. ATP + D-Xylulose <=> ADP + D-Xylulose 5-phosphate (R01639, EC 2.7.1.17). Catalysed by xylulokinase: EXE63_30590.
L-Xylulose <=> L-Lyxose (R01906, EC 5.3.1.-). Catalysed by L-rhamnose isomerase / sugar isomerase: rhaI (EXE63_12460).
D-Ribulose 5-phosphate <=> D-Xylulose 5-phosphate (R01529, EC 5.1.3.1). Catalysed by ribulose-phosphate 3-epimerase: rpe (EXE63_25745), rpe (EXE63_30870).
D-Ribulose <=> D-Ribulose 5-phosphate. ATP + D-Ribulose <=> ADP + D-Ribulose 5-phosphate (R01526, EC 2.7.1.16). Catalysed by L-ribulokinase: araB (EXE63_06450).
L-Arabinose <=> L-Ribulose (R01761, EC 5.3.1.4). Catalysed by L-arabinose isomerase: araA (EXE63_06440).
L-Ribulose <=> L-Ribulose 5-phosphate. ATP + L-Ribulose <=> ADP + L-Ribulose 5-phosphate (R02439, EC 2.7.1.16). Catalysed by L-ribulokinase: araB.
